Organism: Scophthalmus maximus. Proteins placed by automatic annotation (unreviewed entries).

Member: phosphatidylinositol N-acetylglucosaminyltransferase (EC 2.4.1.198). Genes: SMAX5B_018465 (A0A2U9C9Q5)
  a 1,2-diacyl-sn-glycero-3-phospho-(1D-myo-inositol) + UDP-N-acetyl-alpha-D-glucosamine = a 6-(N-acetyl-alpha-D-glucosaminyl)-1-(1,2-diacyl-sn-glycero-3-phospho)-1D-myo-inositol + UDP + H(+) [RHEA:14789]
Other members. Genes: SMAX5B_011926 (A0A2U9AZ31), SMAX5B_004028 (A0A2U9B9E7), SMAX5B_008074 (A0A2U9BEK4), SMAX5B_006232 (A0A2U9BI29), SMAX5B_017585 (A0A2U9C690), SMAX5B_019093 (A0A2U9C7D7), SMAX5B_017578 (A0A2U9C8S1), SMAX5B_015109 (A0A2U9CH05), SMAX5B_020381 (A0A2U9CPB4), SMAX5B_017296 (A0A2U9CPM3), SMAX5B_008120 (A0A2U9CT63), SMAX5B_001840 (A0A2U9CW07), SMAX5B_001776 (A0A2U9CY02)

Pathway: glycosylphosphatidylinositol-anchor biosynthesis (glycolipid biosynthesis) in Scophthalmus maximus.
